# Redox homeostasis > ascorbate-based redox regulation > ascorbate metabolism > L-gulose and D-gluconorate biosynthesis pathways

Organism: Lolium perenne
Source: MapMan bin assignment (PLAZA 5.0)

Redox homeostasis > ascorbate-based redox regulation > ascorbate metabolism > L-gulose and D-gluconorate biosynthesis pathways > L-gulono-1,4-lactone oxidase (GULLO) (8):
V3.Lp_chr7_0.1G5956, V3.Lp_chr4_0G17016, V3.Lp_chr7_0.1G7790, V3.Lp_chr7_0.1G7780, V3.Lp_chr5_0G11906, V3.Lp_chr2_0G1272, V3.Lp_chr7_0.1G3216, V3.Lp_chr5_0G11908

Identifier: 10.5.6.2
Parent bin: Redox homeostasis > ascorbate-based redox regulation > ascorbate metabolism
Child terms with annotated genes: Redox homeostasis > ascorbate-based redox regulation > ascorbate metabolism > L-gulose and D-gluconorate biosynthesis pathways > L-gulono-1,4-lactone oxidase (GULLO) (8)
